# Pyruvate metabolism - Tardiphaga robiniae
KEGG pathway trb00620
Organism: Tardiphaga robiniae (Prokaryotes > Bacteria > Alphaproteobacteria > Tardiphaga)
The steps and any description are KEGG's general ones. This genome's genes are matched to them by orthology.
Class: Metabolism > Carbohydrate metabolism

[Pyruvate oxidation, pyruvate => acetyl-CoA (module M00307, complete in this genome)]
1. Pyruvate + Thiamin diphosphate => 2-(alpha-Hydroxyethyl)thiamine diphosphate. Pyruvate + Thiamin diphosphate <=> 2-(alpha-Hydroxyethyl)thiamine diphosphate + CO2 (R00014, EC 1.2.4.1). Catalysed by pyruvate dehydrogenase E1 component subunit alpha: pdhA (HB776_02590), pdhA (HB776_06850); pyruvate dehydrogenase E1 component subunit beta: HB776_06855.
2. 2-(alpha-Hydroxyethyl)thiamine diphosphate + Enzyme N6-(lipoyl)lysine <=> [Dihydrolipoyllysine-residue acetyltransferase] S-acetyldihydrolipoyllysine + Thiamin diphosphate (R03270, EC 1.2.4.1). Catalysed by pyruvate dehydrogenase E1 component subunit alpha: pdhA; pyruvate dehydrogenase E1 component subunit beta: HB776_06855.
3. [Dihydrolipoyllysine-residue acetyltransferase] S-acetyldihydrolipoyllysine <=> Acetyl-CoA + Enzyme N6-(dihydrolipoyl)lysine. Acetyl-CoA + Enzyme N6-(dihydrolipoyl)lysine <=> CoA + [Dihydrolipoyllysine-residue acetyltransferase] S-acetyldihydrolipoyllysine (R02569, EC 2.3.1.12). Catalysed by pyruvate dehydrogenase E2 component (dihydrolipoyllysine-residue acetyltransferase): HB776_06865.
* Alternative to steps 1-3: Pyruvate => Acetyl-CoA. Pyruvate + CoA + NAD+ <=> Acetyl-CoA + CO2 + NADH + H+ (R00209, EC 1.2.1.104). Catalysed by pyruvate dehydrogenase E1 component subunit alpha: pdhA; pyruvate dehydrogenase E1 component subunit beta: HB776_06855; dihydrolipoyl dehydrogenase: lpdA (HB776_06875), HB776_23635; pyruvate dehydrogenase E2 component (dihydrolipoyllysine-residue acetyltransferase): HB776_06865.
4. Enzyme N6-(dihydrolipoyl)lysine <=> Enzyme N6-(lipoyl)lysine. Enzyme N6-(dihydrolipoyl)lysine + NAD+ <=> Enzyme N6-(lipoyl)lysine + NADH + H+ (R07618, EC 1.8.1.4). Catalysed by dihydrolipoyl dehydrogenase: lpdA, HB776_23635.

[CAM (Crassulacean acid metabolism), dark (module M00168, complete in this genome)]
1. Phosphoenolpyruvate + CO2 => Oxaloacetate. Orthophosphate + Oxaloacetate <=> H2O + Phosphoenolpyruvate + CO2 (R00345, EC 4.1.1.31). Catalysed by phosphoenolpyruvate carboxylase: ppc (HB776_14005).
2. Oxaloacetate <=> (S)-Malate. (S)-Malate + NAD+ <=> Oxaloacetate + NADH + H+ (R00342, EC 1.1.1.37). Catalysed by malate dehydrogenase: mdh (HB776_23585).

[CAM (Crassulacean acid metabolism), light (module M00169, complete in this genome)]
1. (S)-Malate <=> Pyruvate + CO2. (S)-Malate + NADP+ <=> Pyruvate + CO2 + NADPH + H+ (R00216, EC 1.1.1.40). Catalysed by malate dehydrogenase (oxaloacetate-decarboxylating)(NADP+): HB776_10070.
2. Pyruvate <=> Phosphoenolpyruvate. ATP + Pyruvate + Orthophosphate <=> AMP + Phosphoenolpyruvate + Diphosphate (R00206, EC 2.7.9.1). Catalysed by pyruvate, orthophosphate dikinase: HB776_28405.

[Further reactions]
* Acetyl phosphate <=> Acetate. ATP + Acetate <=> ADP + Acetyl phosphate (R00315, EC 2.7.2.1). Catalysed by acetate kinase: HB776_18700.
* Acetyl phosphate => Acetate. Acetyl phosphate + H2O <=> Acetate + Orthophosphate (R00317, EC 3.6.1.7). Catalysed by acylphosphatase: HB776_05450.
* Acetate <=> Acetyl-CoA. ATP + Acetate + CoA <=> ADP + Acetyl-CoA + Orthophosphate (R00229, EC 6.2.1.13). Catalysed by acetate---CoA ligase (ADP-forming): HB776_05380, HB776_21535.
* Acetate <=> Acetyl adenylate. ATP + Acetate <=> Diphosphate + Acetyl adenylate (R00316, EC 6.2.1.1). Catalysed by acetyl-CoA synthetase: HB776_06075, acs (HB776_23830), HB776_29020, acs (HB776_31340).
* Acetyl adenylate <=> Acetyl-CoA. Acetyl adenylate + CoA <=> AMP + Acetyl-CoA (R00236, EC 6.2.1.1). Catalysed by acetyl-CoA synthetase: HB776_06075, acs, HB776_29020.
* Acetyl-CoA => Acetoacetyl-CoA. 2 Acetyl-CoA <=> CoA + Acetoacetyl-CoA (R00238, EC 2.3.1.16, 2.3.1.9). Catalysed by acetyl-CoA C-acetyltransferase: HB776_05350, HB776_05730, HB776_06040, HB776_09600, HB776_16170, HB776_26500, HB776_26780, HB776_27745, HB776_27910, HB776_28710, HB776_30710.
* Acetyl-CoA => (S)-Malate. (S)-Malate + CoA <=> Acetyl-CoA + H2O + Glyoxylate (R00472, EC 2.3.3.9). Catalysed by malate synthase: HB776_15860.
* Oxaloacetate => Pyruvate. Oxaloacetate <=> Pyruvate + CO2 (R00217, EC 4.1.1.112). Catalysed by oxaloacetate decarboxylase: HB776_05445.
* Pyruvate => Acetate. Pyruvate + Ubiquinone + H2O <=> Acetate + Ubiquinol + CO2 (R03145, EC 1.2.5.1). Catalysed by pyruvate dehydrogenase (quinone): HB776_19985.
* Acetyl-CoA => Malonyl-CoA. ATP + Acetyl-CoA + HCO3- <=> ADP + Orthophosphate + Malonyl-CoA (R00742, EC 6.4.1.2). Catalysed by acetyl-CoA carboxylase, biotin carboxylase subunit: accC (HB776_09010); acetyl-CoA carboxylase carboxyl transferase subunit alpha: HB776_21695; acetyl-CoA carboxylase carboxyl transferase subunit beta: HB776_24735; acetyl-CoA carboxylase biotin carboxyl carrier protein: accB (HB776_09005).
* Acetyl-CoA => alpha-Isopropylmalate. alpha-Isopropylmalate + CoA <=> Acetyl-CoA + 3-Methyl-2-oxobutanoic acid + H2O (R01213, EC 2.3.3.13). Catalysed by 2-isopropylmalate synthase: HB776_02880.
* (R)-Lactate => Pyruvate. (R)-Lactate + 2 Ferricytochrome c <=> Pyruvate + 2 Ferrocytochrome c + 2 H+ (R00197, EC 1.1.2.4). Catalysed by D-lactate dehydrogenase (cytochrome): HB776_02295, HB776_16375.
* Oxaloacetate <=> Phosphoenolpyruvate. ATP + Oxaloacetate <=> ADP + Phosphoenolpyruvate + CO2 (R00341, EC 4.1.1.49). Catalysed by phosphoenolpyruvate carboxykinase (ATP): HB776_27125.
* (S)-Malate <=> Fumarate. (S)-Malate <=> Fumarate + H2O (R01082, EC 4.2.1.2). Catalysed by fumarate hydratase, class I: HB776_14260; fumarate hydratase, class II: fumC (HB776_02320), HB776_08585.
* (S)-Lactate => Pyruvate. (S)-Lactate + 2 Ferricytochrome c <=> Pyruvate + 2 Ferrocytochrome c + 2 H+ (R00196, EC 1.1.2.3). Catalysed by L-lactate dehydrogenase (cytochrome): HB776_30295.
* Acetaldehyde <=> Acetate. Acetaldehyde + NAD+ + H2O <=> Acetate + NADH + H+ (R00710, EC 1.2.1.3). Catalysed by aldehyde dehydrogenase (NAD+): HB776_00915, HB776_03865.
* Acetaldehyde <=> Acetate. Acetaldehyde + NADP+ + H2O <=> Acetate + NADPH + H+ (R00711, EC 1.2.1.-). Catalysed by aldehyde dehydrogenase: HB776_17340.
* Ethanol <=> Acetaldehyde. Ethanol + NAD+ <=> Acetaldehyde + NADH + H+ (R00754, EC 1.1.1.1). Catalysed by alcohol dehydrogenase: HB776_05105, HB776_18375; S-(hydroxymethyl)glutathione dehydrogenase / alcohol dehydrogenase: HB776_03180, HB776_05385, HB776_18785; alcohol dehydrogenase, propanol-preferring: HB776_10255, HB776_14840.
* (R)-S-Lactoylglutathione => (R)-Lactate. (R)-S-Lactoylglutathione + H2O <=> Glutathione + (R)-Lactate (R01736, EC 3.1.2.6). Catalysed by hydroxyacylglutathione hydrolase: HB776_22625, gloB (HB776_27760).
* (R)-Lactaldehyde <=> Methylglyoxal. (R)-Lactaldehyde + NAD+ <=> Methylglyoxal + NADH + H+ (R02527, EC 1.1.1.79). Catalysed by glyoxylate/hydroxypyruvate reductase: HB776_00790, HB776_12260, HB776_13465, HB776_28945.
* (R)-S-Lactoylglutathione <=> Methylglyoxal. (R)-S-Lactoylglutathione <=> Glutathione + Methylglyoxal (R02530, EC 4.4.1.5). Catalysed by lactoylglutathione lyase: HB776_08440, HB776_29805.

[Compounds on the reference map, across all species]
Pyruvate; Acetyl-CoA; Acetate; Oxaloacetate; Succinate; Formate; Thiamin diphosphate; Phosphoenolpyruvate; Malonyl-CoA; Acetaldehyde; Fumarate; (S)-Malate; (S)-Lactate; Acetyl phosphate; (R)-Lactate; Acetoacetyl-CoA; (S)-Lactaldehyde; Ethanol; Methylglyoxal; (R)-Lactaldehyde; (R)-2-Hydroxybutane-1,2,4-tricarboxylate; (R)-2-Ethylmalate; alpha-Isopropylmalate; Acetylenedicarboxylate; (R)-S-Lactoylglutathione; 2-Hydroxyethylenedicarboxylate; 2-(alpha-Hydroxyethyl)thiamine diphosphate; Acetyl adenylate; 2-Propylmalate; Enzyme N6-(lipoyl)lysine; Enzyme N6-(dihydrolipoyl)lysine; [Dihydrolipoyllysine-residue acetyltransferase] S-acetyldihydrolipoyllysine

[Modules complete in this genome]
* CAM (Crassulacean acid metabolism), dark (M00168)
* Pyruvate oxidation, pyruvate => acetyl-CoA (M00307)
* CAM (Crassulacean acid metabolism), light (M00169)

[Related pathways]
* Glycolysis / Gluconeogenesis; Citrate cycle (TCA cycle); Fatty acid biosynthesis; Alanine, aspartate and glutamate metabolism; Glycine, serine and threonine metabolism; Valine, leucine and isoleucine biosynthesis; Lysine biosynthesis; Glyoxylate and dicarboxylate metabolism; Propanoate metabolism; Butanoate metabolism; Nicotinate and nicotinamide metabolism
